Folate biosynthesis in Aquitalea magnusonii H3

Genome GCF_002217795.2 (Betaproteobacteria); 7 of 9 orthologous groups present.

- FolE, GTP cyclohydrolase I (COG0302; EC 3.5.4.16): DLM_RS11470 (WP_089086240.1, 235 aa)
  GTP + H2O = 7,8-dihydroneopterin 3'-triphosphate + formate + H(+)
- NIF3, GTP cyclohydrolase II (COG0327; EC 3.5.4.16): DLM_RS16935 (WP_089085896.1, 248 aa)
  GTP + H2O = 7,8-dihydroneopterin 3'-triphosphate + formate + H(+)
- FolB, Dihydroneopterin aldolase (COG1539; EC 4.1.2.25): DLM_RS16705 (WP_089085860.1, 119 aa)
  7,8-dihydroneopterin = 6-hydroxymethyl-7,8-dihydropterin + glycolaldehyde
- FolK, 7,8-dihydro-6-hydroxymethylpterin-pyrophosphokinase (COG0801; EC 2.7.6.3): DLM_RS03220 (WP_089082643.1, 159 aa)
  6-hydroxymethyl-7,8-dihydropterin + ATP = (7,8-dihydropterin-6-yl)methyl diphosphate + AMP + H(+)
- FolP, Dihydropteroate synthase (COG0294; EC 2.5.1.15): DLM_RS00525 (WP_089083155.1, 280 aa)
  (7,8-dihydropterin-6-yl)methyl diphosphate + 4-aminobenzoate = 7,8-dihydropteroate + diphosphate
- FolC, Folylpolyglutamate synthase/Dihydrofolate synthase (COG0285; EC 6.3.2.12;EC 6.3.2.17): DLM_RS05315 (WP_089085476.1, 421 aa)
  7,8-dihydropteroate + L-glutamate + ATP = 7,8-dihydrofolate + ADP + phosphate + H(+); (6S)-5,6,7,8-tetrahydrofolyl-(gamma-L-Glu)(n) + L-glutamate + ATP = (6S)-5,6,7,8-tetrahydrofolyl-(gamma-L-Glu)(n+1) + ADP + phosphate + H(+)
- FolA, Dihydrofolate reductase (COG0262; EC 1.5.1.3): DLM_RS01615 (WP_089084074.1, 164 aa)
  (6S)-5,6,7,8-tetrahydrofolate + NADP(+) = 7,8-dihydrofolate + NADPH + H(+)
Not found in this genome: FolE2 (COG1469), PhoA (COG1785)
